A KEGG organism pathway
Organism: Borrelia maritima (Prokaryotes > Bacteria > Spirochaetota > Borreliella)
The steps and any description are KEGG's general ones. This genome's genes are matched to them by orthology.
Only part of this genome's gene assignments is listed here.

Reactions:
* Glycerol => sn-Glycerol 3-phosphate. ATP + Glycerol <=> ADP + sn-Glycerol 3-phosphate (R00847, EC 2.7.1.30). Catalysed by glycerol kinase: glpK (DB723_01185).
* 1,2-Diacyl-sn-glycerol => 1,2-Diacyl-3-alpha-D-glucosyl-sn-glycerol. UDP-glucose + 1,2-Diacyl-sn-glycerol <=> UDP + 1,2-Diacyl-3-alpha-D-glucosyl-sn-glycerol (R10850, EC 2.4.1.337). Catalysed by 1,2-diacylglycerol 3-alpha-glucosyltransferase: DB723_02250.

Name of this pathway: Glycerolipid metabolism - Borrelia maritima
KEGG pathway bmat00561
Class: Metabolism > Lipid metabolism
